Enzyme: Ttbk2
Organism: Rattus norvegicus (translated from human by orthology)
Modification: phosphorylation

Substrates and sites (the sources may list a subunit or partner of the modifying enzyme):
- Cdk5: Ser159 [HPRD, PhosphoSite, phosphoELM]
- Ctnnb1: Ser45 [HPRD, PhosphoSite, phosphoELM]
- Nfatc3: Thr205 [HPRD, PhosphoSite, phosphoELM]; Ser208 [HPRD, PhosphoSite, phosphoELM]; Thr211 [HPRD, PhosphoSite, phosphoELM]; Ser212 [HPRD, PhosphoSite, phosphoELM]; Ser216 [HPRD, PhosphoSite, phosphoELM]
- Psen2: Ser7 [HPRD, PhosphoSite, phosphoELM]; Ser9 [HPRD, PhosphoSite, phosphoELM]; Ser19 [HPRD, PhosphoSite, phosphoELM]
- Slc18a2: Ser512 [HPRD, PhosphoSite, phosphoELM]; Ser514 [HPRD, PhosphoSite, phosphoELM]
- Sv2a: Ser42 [PhosphoSite]; Ser45 [PhosphoSite]; Ser47 [PhosphoSite]; Ser80 [PhosphoSite]; Ser81 [PhosphoSite]; Thr84 [PhosphoSite]
- Tp53: Thr18 [HPRD, PhosphoSite, phosphoELM]
- Ywhaq: Ser232 [HPRD, PhosphoSite, phosphoELM]